A KEGG organism pathway
Organism: Anoxybacter fermentans (Prokaryotes > Bacteria > Clostridia > Anoxybacter)
Derived from the reference map by orthology, which does not show that the pathway is active here.
Only part of this genome's gene assignments is listed here.

[Reactions]
  L-Aspartate => beta-Alanine. L-Aspartate <=> beta-Alanine + CO2 (R00489, EC 4.1.1.11). Catalysed by aspartate 1-decarboxylase: BBF96_15520.

The pathway described above: beta-Alanine metabolism - Anoxybacter fermentans
KEGG pathway aft00410
Class: Metabolism > Metabolism of other amino acids
